Organism: Natronincola ferrireducens. Proteins placed by automatic annotation (unreviewed entries).

Sub-pathway: phosphatidylethanolamine from CDP-diacylglycerol
Step 2 of 2: phosphatidylserine decarboxylase (EC 4.1.1.65). Genes: psd (SAMN05660472_02329, A0A1G9G2M0)
  a 1,2-diacyl-sn-glycero-3-phospho-L-serine + H(+) = a 1,2-diacyl-sn-glycero-3-phosphoethanolamine + CO2 [RHEA:20828]

Pathway: phosphatidylethanolamine biosynthesis (phospholipid metabolism) in Natronincola ferrireducens.
